Set: UNKNOWN_FUNCTION_KINASE_PPC:2.2.1
Species: Gossypium arboreum
Database: PlantGSEA
Description: PPC:2.2.1 Unknown Function Kinase

Genes (2):
Cotton_A_29239, Cotton_A_01212
